Organism: Prasinoderma coloniale
Source: MapMan bin assignment (PLAZA 5.0)

Genes assigned to this bin (2):
- PRCOL_00002964
- PRCOL_00003732

MapMan bin: Photosynthesis > photophosphorylation > photosystem II > assembly > assembly factor (LTO1)
Identifier: 1.1.1.3.18
Parent bin: Photosynthesis > photophosphorylation > photosystem II > assembly
